Pyrimidine metabolism - Candidatus Endoriftia persephonae
KEGG pathway eps00240
Organism: Candidatus Endoriftia persephonae (Prokaryotes > Bacteria > other Gammaproteobacteria > Endoriftia)
The steps and any description are KEGG's general ones. This genome's genes are matched to them by orthology.
Only part of this genome's gene assignments is listed here.
Class: Metabolism > Nucleotide metabolism

[De novo pyrimidine biosynthesis, glutamine (+ PRPP) => UMP (module M00051, partly present)]
1. L-Glutamine => Carbamoyl phosphate. 2 ATP + L-Glutamine + HCO3- + H2O <=> 2 ADP + Orthophosphate + L-Glutamate + Carbamoyl phosphate (R00575, EC 6.3.5.5). Catalysed by carbamoyl-phosphate synthase large subunit: carB (L0Y14_04950), L0Y14_05355; carbamoyl-phosphate synthase small subunit: carA (L0Y14_04945).
2. Carbamoyl phosphate => N-Carbamoyl-L-aspartate. Reaction R01397.
3. N-Carbamoyl-L-aspartate <=> (S)-Dihydroorotate. Reaction R01993.
4. (S)-Dihydroorotate <=> Orotate. (S)-Dihydroorotate + Fumarate <=> Orotate + Succinate (R01867, EC 1.3.98.1). Catalysed by dihydroorotate dehydrogenase (fumarate): L0Y14_13385.
5. Orotate + 5-Phospho-alpha-D-ribose 1-diphosphate <=> Orotidine 5'-phosphate. Orotidine 5'-phosphate + Diphosphate <=> Orotate + 5-Phospho-alpha-D-ribose 1-diphosphate (R01870, EC 2.4.2.10). Catalysed by orotate phosphoribosyltransferase: pyrE (L0Y14_14025).
6. Orotidine 5'-phosphate => UMP. Orotidine 5'-phosphate <=> UMP + CO2 (R00965, EC 4.1.1.23). Catalysed by orotidine-5'-phosphate decarboxylase: pyrF (L0Y14_11190).

[Further reactions]
* dTMP => dTDP. ATP + dTMP <=> ADP + dTDP (R02094, EC 2.7.4.9). Catalysed by dTMP kinase: tmk (L0Y14_07350).
* UMP <=> UDP. ATP + UMP <=> ADP + UDP (R00158, EC 2.7.4.22). Catalysed by uridylate kinase: pyrH (L0Y14_04815).
* Uracil => UMP. UMP + Diphosphate <=> Uracil + 5-Phospho-alpha-D-ribose 1-diphosphate (R00966, EC 2.4.2.9). Catalysed by pyrimidine operon attenuation protein / uracil phosphoribosyltransferase: pyrR (L0Y14_03045).
* UMP => Uridine. UMP + H2O <=> Uridine + Orthophosphate (R00963, EC 3.1.3.5). Catalysed by 5'/3'-nucleotidase: surE (L0Y14_04655).
* dUMP => dUDP. ATP + dUMP <=> ADP + dUDP (R02098, EC 2.7.4.9). Catalysed by dTMP kinase: tmk.
* dUMP => Deoxyuridine. dUMP + H2O <=> Deoxyuridine + Orthophosphate (R02102, EC 3.1.3.5). Catalysed by 5'/3'-nucleotidase: surE.
* dTMP => Thymidine. dTMP + H2O <=> Thymidine + Orthophosphate (R01569, EC 3.1.3.5). Catalysed by 5'/3'-nucleotidase: surE.
* CMP => Cytidine. CMP + H2O <=> Cytidine + Orthophosphate (R00511, EC 3.1.3.5). Catalysed by 5'/3'-nucleotidase: surE.
* CMP <=> CDP. ATP + CMP <=> ADP + CDP (R00512, EC 2.7.4.25). Catalysed by CMP/dCMP kinase: cmk (L0Y14_06750).
* dCMP => Deoxycytidine. dCMP + H2O <=> Deoxycytidine + Orthophosphate (R01664, EC 3.1.3.5). Catalysed by 5'/3'-nucleotidase: surE.
* dCMP <=> dCDP. ATP + dCMP <=> ADP + dCDP (R01665, EC 2.7.4.25). Catalysed by CMP/dCMP kinase: cmk.
* dCTP => dUTP. dCTP + H2O <=> dUTP + Ammonia (R02325, EC 3.5.4.13). Catalysed by dCTP deaminase: dcd (L0Y14_03255).
* 3'-UMP => Uridine. 3'-UMP + H2O <=> Uridine + Orthophosphate (R01877, EC 3.1.3.6). Catalysed by 5'/3'-nucleotidase: surE.
* 3'-CMP => Cytidine. 3'-CMP + H2O <=> Cytidine + Orthophosphate (R02370, EC 3.1.3.6). Catalysed by 5'/3'-nucleotidase: surE.
